MapMan bin: Polyamine metabolism > putrescine biosynthesis
Species: Physcomitrium patens
Database: MapMan bin assignment (MapMan store resource 542)
Identifier: 8.1
Parent bin: Polyamine metabolism
Child terms with annotated genes: Polyamine metabolism > putrescine biosynthesis > plastidial/nuclear pathway (6)

Polyamine metabolism > putrescine biosynthesis > plastidial/nuclear pathway (6):
- pp3c13_22750v3.1
- pp3c14_21790v3.1
- pp3c16_1460v3.1
- pp3c18_8260v3.1
- pp3c5_3660v3.1
- pp3c6_19550v3.1
